Type V secretion system in Rheinheimera mangrovi LHK132

Genome GCF_003990335.1 (Gammaproteobacteria); 2 of 4 orthologous groups present.

- FhaC, Two-partner (type Vb) secretion system  protein, HlyB/FhaC/ShlB/HecB family (COG2831): EK374_RS02425 (WP_164731798.1, 548 aa)
- TamB, Autotransporter translocation and assembly protein TamB (COG2911): EK374_RS08740 (WP_127022059.1, 1256 aa)
Not found in this genome: Hia (COG5295), EstA (COG5571)
